Thiamine diphosphate biosynthesis in Nocardioides currus

Class: Cofactor biosynthesis. Proteins placed by automatic annotation (unreviewed entries).

Sub-pathway: thiamine diphosphate from thiamine phosphate
Step 1 of 1: thiamine-phosphate kinase (EC 2.7.4.16). Genes: thiL (C7S10_13480, A0A2R7YWS1)
  thiamine phosphate + ATP = thiamine diphosphate + ADP [RHEA:15913]
